Organism: Homo sapiens
Category: Metabolite Pathway / Metabolic

## Description
19-Methyldocosanoylcarnitine is an acylcarnitine. The general role of acylcarnitines is to transport acyl-groups, organic acids and fatty acids, from the cytoplasm into the mitochondria so that they can be broken down to produce energy. As part of this process, 19-methyldocosanoic acid is first transported into the cell via the long-chain fatty acid transport protein 1 (FATP1). Once inside the cell it undergoes a reaction to form an acyl-CoA derivative called 19-methyldocosanoyl-CoA. This reaction is facilitated by the long-chain fatty-acid CoA ligase 1 protein, which adds a CoA moiety to appropriate acyl groups. Many acyl-CoA groups will then further react with other zwitterionic compounds such as carnitine (to form acylcarnitines) and amino acids (to form acyl amides). The carnitine needed to form acylcarnitines inside the cell is transported into the cell by the organic cation/carnitine transporter 2. In forming an acylcarnitine derivative, 19-methyldocosanoyl-CoA reacts with L-carnitine to form 19-methyldocosanoylcarnitine. This reaction is catalyzed by carnitine O-palmitoyltransferase. This enzyme resides in the mitochondrial outer membrane. While this reaction takes place, the 19-methyldocosanoylcarnitine is moved into the mitochondrial intermembrane space. Following the reaction, the newly synthesized acylcarnitine is transported into the mitochondrial matrix by a mitochondrial carnitine/acylcarnitine carrier protein found in the mitochondrial inner membrane. Once in the matrix, 19-methyldocosanoylcarnitine can react with the carnitine O-palmitoyltransferase 2 enzyme found in the mitochondrial inner membrane to once again form 19-methyldocosanoyl-CoA and L-carnitine. 19-Methyldocosanoyl-CoA then enters into the mitochondrial beta-oxidation pathway to form aceytl-CoA. Acetyl-CoA can go on to enter the TCA cycle, or it can react with L-carnitine to form L-acetylcarnitine in a reaction catalyzed by Carnitine O-acetyltransferase. This reaction can occur in both directions, and L-acetylcarnitine and CoA can react to form acetyl-CoA and L-carnitine in certain circumstances. Finally, acetyl-CoA in the cytosol can be catalyzed by acetyl-CoA carboxylase 1 to form malonyl-CoA, which inhibits the action of carnitine O-palmitoyltransferase 1, thereby preventing 19-methyldocosanoylcarnitine from forming and thereby preventing it from being transported into the mitochondria.

## Reactions among these elements
1. Malonyl-CoA => Acetyl-CoA + Carbon dioxide; catalyst: Malonyl-CoA decarboxylase, mitochondrial (MLYCD)
2. Acetyl-CoA + L-Carnitine <=> L-Acetylcarnitine + Coenzyme A; catalyst: Carnitine O-acetyltransferase (CRAT)
3. L-Acetylcarnitine + L-Carnitine => Acetyl-CoA + Coenzyme A; catalyst: Carnitine O-acetyltransferase (CRAT)
4. Acetyl-CoA => Malonyl-CoA; catalyst: Acetyl-CoA carboxylase 1 (ACACA)

## Proteins
Carnitine O-palmitoyltransferase 1, liver isoform (CPT1A, P50416); Long-chain fatty acid transport protein 1 (SLC27A1, Q6PCB7); Mitochondrial carnitine/acylcarnitine carrier protein (SLC25A20, O43772); Long-chain-fatty-acid--CoA ligase 1 (ACSL1, P33121); Acetyl-CoA carboxylase 1 (ACACA, Q13085); Malonyl-CoA decarboxylase, mitochondrial (MLYCD, O95822); Carnitine O-palmitoyltransferase 2, mitochondrial (CPT2, P23786); Carnitine O-acetyltransferase (CRAT, P43155); Transporter

## Genes in the diagram
SLC22A5

## Compounds and other labels in the diagram
Acetyl-CoA; Adenosine monophosphate; Adenosine triphosphate; Biotin; Carbon dioxide; Coenzyme A; Fatty Acids; L-Acetylcarnitine; L-Carnitine; Magnesium; Malonyl-CoA; Manganese; Pyrophosphate

## References
PMID 1607358, PMID 8584017, PMID 14702039, PMID 12189492, PMID 7892212

Pathway: Acylcarnitine 19-Methyldocosanoylcarnitine (SMP0123743, PW125199)